UDP-alpha-D-glucuronate biosynthesis in Gracilibacillus halotolerans

Class: Nucleotide-sugar biosynthesis. Proteins placed by automatic annotation (unreviewed entries).

Sub-pathway: UDP-alpha-D-glucuronate from UDP-alpha-D-glucose
Step 1 of 1: UDP-glucose 6-dehydrogenase (EC 1.1.1.22). Genes: GGQ92_001644 (A0A841RNV1)
  UDP-alpha-D-glucose + 2 NAD(+) + H2O = UDP-alpha-D-glucuronate + 2 NADH + 3 H(+) [RHEA:23596]
